A KEGG organism pathway
Organism: Coffea arabica (coffee) (Eukaryotes > Plants > Eudicots > Madder family)
Genes are placed on KEGG's reference pathway by orthology. The organism may not use every step.
Only part of this genome's gene assignments is listed here.

## Genes
  113688663: SKP1-like protein 1B [K03094]
  113688679: SKP1-like protein 1A [K03094]
  113710248: SKP1-like protein 1A [K03094]
  113725516: SKP1-like protein 1B [K03094]
  113700068: histone acetyltransferase HAC1 isoform X2 [K04498; EC 2.3.1.48]
  113701891: histone deacetylase 19 [K06067; EC 3.5.1.98]
  113726762: histone deacetylase 9 isoform X1 [K06067; EC 3.5.1.98]
  113742906: histone deacetylase 6 [K06067; EC 3.5.1.98]
  113706737: ubiquitin-conjugating enzyme E2 10 [K06689; EC 2.3.2.23]
  113712307: ubiquitin-conjugating enzyme E2-17 kDa isoform X2 [K06689; EC 2.3.2.23]
  113718737: histone-lysine N-methyltransferase EZA1-like isoform X1 [K11430; EC 2.1.1.356]
  113690809: polycomb group protein FIE1-like [K11462]
  113724818: protein TRANSPARENT TESTA GLABRA 1-like [K11805]

Name of this pathway: Polycomb repressive complex - Coffea arabica (coffee)
KEGG pathway carb03083
Class: Genetic Information Processing > Chromosome
